cellulose biosynthesis

Organism: Panicum hallii
Source: PhalliiCyc enzyme list, placed on PMN pathways by enzyme name (computationally predicted pathway/genome database)

Identifier: PWY-1001
Pathway class: Primary Cell Wall; Polysaccharide Biosynthesis; Secondary Cell Wall
Evidence in the reference record: experimental

Summary (from the reference record of this pathway):
Cellulose is present universally in the cell walls of plants. It accounts for about 20% (by weight) of the primary cell walls and about 50% of the secondary cell walls. The primary structure of cellulose is a linear array of D-glucose joined by beta (1,4) glycosyl linkage. The biosynthesis of cellulose is catalyzed by the cellulose synthase enzyme complex which is visualized as rosettes located in the plasma membrane. It is proposed that each rosette is composed of six subunits, and each rosette subunit in turn is composed of 6 cellulose synthases. Each individual cellulose synthase catalyzes the formation of one glucan chain which then associates with neighbor chains of the same rosette to form cellulose microfibrils [PMID 12514238]. In Arabidopsis, at least six cellulose synthase genes were shown to be required in cellulose synthesis. CesA1, CesA3, and CesA6 are involved in cellulose biosynthesis in the primary walls. CesA4, CesA7, and CesA8 are involved in cellulose synthesis in the secondary walls. Mutant and mutant complementation analysis indicate that these isoforms of cellulose synthase are not functionally redundant. UDP-glucose channeled from sucrose degradation is the substrate for cellulose synthesis. It was hypothesized that cellulose synthesis needs a primer. Recent work in cotton has shown that sitosterol-beta-glucose can serve as a primer. UDP-glucose can be used to form sterol cellodextrins from sitosterol-beta-glucose, presumably catalyzed by a cellulose synthase [PMID 11778054]. In addition to cellulose synthase, endo-1,4-beta-glucanase is also required in cellulose biosynthesis. It is possibly involved in trimming off defective glucans from the growing microfibrils, or cleaving off the sitosterol-beta-glucose primer from the growing glucan chains [PMID 11351091].

Reactions in order:
1. UDP-α-D-glucose + cellulose => cellulose + UDP (EC 2.4.1.12; CELLULOSE-SYNTHASE-UDP-FORMING-RXN)
   enzyme: cellulose synthase, encoded by Pahal.7G149800, Pahal.5G004100, Pahal.5G158000, Pahal.1G343900, Pahal.3G136700, Pahal.5G492332, Pahal.4G078700, Pahal.2G075200, Pahal.2G094100, Pahal.2G110900, Pahal.5G491500, Pahal.5G492266, Pahal.9G018900, Pahal.2G268800, Pahal.9G041200, Pahal.2G303900, Pahal.2G304000, Pahal.2G304100, Pahal.4G090900, Pahal.9G227600

Genes (20): Pahal.7G149800, Pahal.5G004100, Pahal.5G158000, Pahal.1G343900, Pahal.3G136700, Pahal.5G492332, Pahal.4G078700, Pahal.2G075200, Pahal.2G094100, Pahal.2G110900, Pahal.5G491500, Pahal.5G492266, Pahal.9G018900, Pahal.2G268800, Pahal.9G041200, Pahal.2G303900, Pahal.2G304000, Pahal.2G304100, Pahal.4G090900, Pahal.9G227600
